Path2Models BMID000000141467: Steroid biosynthesis
Organism: Takifugu rubripes
37 reactions and 20 genes.
The model assigns no subsystems; reactions are grouped by the KEGG pathway of their KEGG reaction, so a group may be only a fragment of its pathway. Arrows are two-way because the pipeline did not curate directions.

1. R07486 (MNXR17337_i), EC 1.14.21.6, 1.3.3.-
   2 H(+) + 5-dehydroavenasterol <-> avenasterol  (intracellular)
   Genes: sc5d

2. delta8,24-Cholestadien-3beta-ol delta7-delta8-isomerase (MNXR1851_i), EC 1.1.1.53, 5.3.3.1, 5.3.3.5
   5alpha-cholesta-7,24-dien-3beta-ol <-> zymosterol  (intracellular)
   Genes: ebp

3. R07498 (MNXR17345_i), EC 1.3.1.72
   H(+) + zymosterol + NADPH <-> 5alpha-cholest-8-en-3beta-ol + NADP(+)  (intracellular)
   Genes: dhcr24

4. Cholesterol:NADP+ delta7-oxidoreductase (MNXR1552_i), EC 1.3.1.21
   H(+) + NADPH + cholesta-5,7-dien-3beta-ol <-> cholesterol + NADP(+)  (intracellular)
   Genes: LOC101071896

5. Cholesterol:NAD+ delta7-oxidoreductase (MNXR5484_i), EC 1.3.1.21
   H(+) + NADH(2-) + cholesta-5,7-dien-3beta-ol <-> cholesterol + NAD(+)  (intracellular)
   Genes: LOC101071896

6. cholesterol:NADP+ Delta24-oxidoreductase (MNXR5471_i), EC 1.3.1.72
   H(+) + NADPH + desmosterol <-> cholesterol + NADP(+)  (intracellular)
   Genes: dhcr24

7. cholesterol ester acylhydrolase (MNXR5711_i), EC 3.1.1.13
   H2O + cholesterol ester <-> cholesterol + fatty acid anion  (intracellular)
   Genes: LOC101070169 or lipf

8. Acyl-CoA:cholesterol O-acyltransferase (MNXR5661_i), EC 2.3.1.26
   cholesterol + acyl-CoA <-> CoA + cholesterol ester  (intracellular)
   Genes: soat2 or LOC101077060

9. 5alpha-cholest-7-en-3beta-ol, NADPH:oxygen 5-oxidoreductase (MNXR3339_i), EC 1.14.21.6, 1.3.3.2
   2 H2O + NADP(+) + cholesta-5,7-dien-3beta-ol <-> H(+) + dioxygen + NADPH + 5alpha-cholest-7-en-3beta-ol  (intracellular)
   Genes: sc5d

10. 5alpha-cholest-7-en-3beta-ol, NADH:oxygen 5-oxidoreductase (MNXR15305_i), EC 1.14.21.6
   2 H2O + cholesta-5,7-dien-3beta-ol + NAD(+) <-> H(+) + NADH(2-) + dioxygen + 5alpha-cholest-7-en-3beta-ol  (intracellular)
   Genes: sc5d

11. 5alpha-Cholest-7-en-3beta-ol delta7-delta8-isomerase (MNXR1852_i), EC 5.3.3.5
   5alpha-cholest-8-en-3beta-ol <-> 5alpha-cholest-7-en-3beta-ol  (intracellular)
   Genes: ebp

12. lanosterol D24-reductase (MNXR6046_i), EC 1.3.1.72
   H(+) + NADPH + 5alpha-cholesta-7,24-dien-3beta-ol <-> NADP(+) + 5alpha-cholest-7-en-3beta-ol  (intracellular)
   Genes: dhcr24

13. 5alpha-cholest-7-en-3beta-ol, NAD(P)H:oxygen 5-oxidoreductase (MNXR60425_i), EC 1.14.21.6
   H(+) + ergosta-5,7,24(28)-trien-3beta-ol + NADPH <-> NADP(+) + episterol  (intracellular)
   Genes: sc5d

14. R07491 (MNXR60422_i), EC 1.14.21.6
   episterol <-> ergosta-5,7,24(28)-trien-3beta-ol  (intracellular)
   Genes: sc5d

15. R07492 (MNXR17342_i), EC 1.3.1.21
   ergosta-5,7,24(28)-trien-3beta-ol <-> 24-methylenecholesterol  (intracellular)
   Genes: LOC101071896

16. R07493 (MNXR17343_i), EC 1.3.1.72
   H(+) + 24-methylenecholesterol + NADPH <-> campesterol + NADP(+)  (intracellular)
   Genes: dhcr24

17. R07507 (MNXR11345_i), EC 1.3.1.72
   H(+) + NADPH + 7-dehydrodesmosterol <-> NADP(+) + cholesta-5,7-dien-3beta-ol  (intracellular)
   Genes: dhcr24

18. R07499 (MNXR17346_i), EC 1.3.1.72
   H(+) + NADPH + 14-demethyllanosterol <-> NADP(+) + 4,4-dimethyl-5α-cholesta-8-en-3-β-ol  (intracellular)
   Genes: dhcr24

19. R07488 (MNXR11397_i), EC 1.3.1.70, 1.3.1.72
   H(+) + isofucosterol + NADPH <-> sitosterol + NADP(+)  (intracellular)
   Genes: dhcr24

20. sterol,NADPH:oxygen oxidoreductase (14-methyl cleaving) (MNXR33163_i), EC 1.14.13.70
   4 H2O + formate + 3 NADP(+) + 4α-methyl-5α-ergosta-8,14,24(28)-trien-3β-ol <-> 2 H(+) + obtusifoliol + 3 dioxygen + 3 NADPH  (intracellular)
   Genes: cyp51a1

21. R07509 (MNXR60427_i), EC 1.14.13.72
   4 H2O + 4α-carboxy-4β-methyl-5α-cholesta-8,24-dien-3β-ol + 3 NADP(+) <-> 2 H(+) + 3 dioxygen + 3 NADPH + 14-demethyllanosterol  (intracellular)
   Genes: msmo1 or faxdc2

22. 4,4-dimethyl-5a-cholesta-8,24-dien-3b-ol:NADP+ D14-oxidoreductase (MNXR1000_i), EC 1.3.1.70
   H(+) + 4,4-dimethyl-5alpha-cholesta-8,14,24-trien-3beta-ol + NADPH <-> NADP(+) + 14-demethyllanosterol  (intracellular)
   Genes: LOC101069224

23. R07483 (MNXR34688_i), EC 1.3.1.70
   H(+) + NADPH + 4α-methyl-5α-ergosta-8,14,24(28)-trien-3β-ol <-> NADP(+) + 4α-methyl-5α-ergosta-8,24-dien-3β-ol  (intracellular)
   Genes: LOC101069224

24. R07484 (MNXR17335_i), EC 5.3.3.5
   24-methylidenelophenol <-> 4α-methyl-5α-ergosta-8,24-dien-3β-ol  (intracellular)
   Genes: ebp

25. R07494 (MNXR60423_i), EC 1.1.1.170
   CO(2) + 3-dehydro-4-methylzymosterol + NADPH <-> 4α-carboxy-4β-methyl-5α-cholesta-8,24-dien-3β-ol + NADP(+)  (intracellular)
   Genes: nsdhl

26. lanosterol delta24-reductase (MNXR15403_i), EC 1.3.1.72
   H(+) + lanosterol + NADPH <-> 24,25-dihydrolanosterol + NADP(+)  (intracellular)
   Genes: dhcr24

27. Lanosterol,NADPH:oxygen oxidoreductase (14-methyl cleaving) (MNXR3255_i), EC 1.14.13.70
   2 H(+) + 3 dioxygen + lanosterol + 3 NADPH <-> 4,4-dimethyl-5alpha-cholesta-8,14,24-trien-3beta-ol + 4 H2O + formate + 3 NADP(+)  (intracellular)
   Genes: cyp51a1

28. 4alpha-methylzymosterol:NADP+ 3-oxidoreductase (MNXR56252_i), EC 1.1.1.270
   H(+) + 3-dehydro-4-methylzymosterol + NADPH <-> 4alpha-methylzymosterol + NADP(+)  (intracellular)
   Genes: LOC101079626

29. R03611 (MNXR5332_i), EC 1.14.13.13, 1.14.13.159
   H2O + NADP(+) + calcidiol <-> H(+) + calciol + dioxygen + NADPH  (intracellular)
   Genes: cyp2r1

30. calcidiol,NADPH:oxygen oxidoreductase (1-hydroxylating) (MNXR7574_i), EC 1.14.13.13
   H(+) + dioxygen + NADPH + calcidiol <-> calcitriol + H2O + NADP(+)  (intracellular)
   Genes: cyp27b1

31. calcitriol,NADPH:oxygen oxidoreductase (24-hydroxylating) (MNXR26538_i), EC 1.14.13.126
   H2O + calcitetrol + NADP(+) <-> H(+) + calcitriol + dioxygen + NADPH  (intracellular)
   Genes: cyp24a1

32. calcidiol,NADPH:oxygen oxidoreductase (24-hydroxylating) (MNXR21899_i), EC 1.14.13.126
   H2O + NADP(+) + (24R)-24,25-dihydroxycalciol <-> H(+) + dioxygen + NADPH + calcidiol  (intracellular)
   Genes: cyp24a1

33. squalene,NADPH:oxygen oxidoreductase (2,3-epoxidizing) (MNXR4898_i), EC 1.14.13.132, 1.14.99.7
   H(+) + squalene + dioxygen + NADPH <-> (S)-2,3-epoxysqualene + H2O + NADP(+)  (intracellular)
   Genes: sqlea

34. (S)-2,3-Epoxysqualene mutase (cyclizing, lanosterol-forming) (MNXR3256_i), EC 5.4.99.7
   (S)-2,3-epoxysqualene <-> lanosterol  (intracellular)
   Genes: lss

35. presqualene-diphosphate diphosphate-lyase (reducing, squalene-forming) (MNXR8602_i), EC 1.3.1.-, 1.3.1.96, 2.5.1.21
   H(+) + presqualene diphosphate + NADPH <-> diphosphate(3-) + squalene + NADP(+)  (intracellular)
   Genes: fdft1

36. farnesyl-diphosphate:farnesyl-diphosphate farnesyltransferase (MNXR59177_i), EC 2.5.1.-, 2.5.1.103, 2.5.1.21, 2.5.1.96
   2 Farnesyl diphosphate <-> diphosphate(3-) + presqualene diphosphate  (intracellular)
   Genes: fdft1

37. R07487 (MNXR17338_i), EC 1.3.1.21
   5-dehydroavenasterol <-> isofucosterol  (intracellular)
   Genes: LOC101071896